Lipopolysaccharide biosynthesis in [Actinobacillus] rossii

Class: Bacterial outer membrane biogenesis. Proteins placed by automatic annotation (unreviewed entries).

Member: 3-deoxy-8-phosphooctulonate synthase (EC 2.5.1.55). Genes: kdsA (NCTC10801_01797, A0A380TW18)
  D-arabinose 5-phosphate + phosphoenolpyruvate + H2O = 3-deoxy-alpha-D-manno-2-octulosonate-8-phosphate + phosphate [RHEA:14053]
Member: Kdo2-lipid IVA acyltransferase (EC 2.3.1.241). Genes: htrB (NCTC10801_01515, A0A380TTU9)
  an alpha-Kdo-(2->4)-alpha-Kdo-(2->6)-lipid IVA + a fatty acyl-[ACP] = an alpha-Kdo-(2->4)-alpha-Kdo-(2->6)-(acyl)-lipid IVA + holo-[ACP] [RHEA:69396]
Member: acyl-Kdo2-lipid IVA acyltransferase (EC 2.3.1.243). Genes: msbB (NCTC10801_01407, A0A380TS93)
  an alpha-Kdo-(2->4)-alpha-Kdo-(2->6)-(acyl)-lipid IVA + a fatty acyl-[ACP] = an alpha-Kdo-(2->4)-alpha-Kdo-(2->6)-lipid A + holo-[ACP] [RHEA:69400]
